Organism: Chara braunii
Source: MapMan bin assignment (PLAZA 5.0)

Dicarboxylate:malate antiporter (2):
CBR_g8933, CBR_g23295

MapMan bin: Solute transport > carrier-mediated transport > IT superfamily > DASS family
Identifier: 24.2.7.1
Parent bin: Solute transport > carrier-mediated transport > IT superfamily
Child terms with annotated genes: Solute transport > carrier-mediated transport > IT superfamily > DASS family > dicarboxylate:malate antiporter (DIT) (2)
